A KEGG organism pathway
Organism: Acidovorax radicis (Prokaryotes > Bacteria > Betaproteobacteria > Acidovorax)
The steps and any description are KEGG's general ones. This genome's genes are matched to them by orthology.

## Reactions
* (2E)-3-[(3aS,4S,5R,7aS)-5-Hydroxy-7a-methyl-1-oxooctahydro-1H-inden-4-yl]prop-2-enoyl-CoA => 3-[(3aS,4S,5R,7aS)-5-Hydroxy-7a-methyl-1-oxooctahydro-1H-inden-4-yl]-3-hydroxypropanoyl-CoA. (2E)-3-[(3aS,4S,5R,7aS)-5-Hydroxy-7a-methyl-1-oxooctahydro-1H-inden-4-yl]prop-2-enoyl-CoA + H2O <=> 3-[(3aS,4S,5R,7aS)-5-Hydroxy-7a-methyl-1-oxooctahydro-1H-inden-4-yl]-3-hydroxypropanoyl-CoA (R13477, EC 4.2.1.-). Catalysed by enoyl-CoA hydratase: KI609_05055.
* 3-[(3aS,4S,5R,7aS)-5-Hydroxy-7a-methyl-1-oxooctahydro-1H-inden-4-yl]-3-oxopropanoyl-CoA => Acetyl-CoA + (3aS,4S,5R,7aS)-5-Hydroxy-7a-methyl-1-oxooctahydro-1H-indene-4-carboxyl-CoA. 3-[(3aS,4S,5R,7aS)-5-Hydroxy-7a-methyl-1-oxooctahydro-1H-inden-4-yl]-3-oxopropanoyl-CoA + CoA <=> (3aS,4S,5R,7aS)-5-Hydroxy-7a-methyl-1-oxooctahydro-1H-indene-4-carboxyl-CoA + Acetyl-CoA (R13479, EC 2.3.1.16). Catalysed by acetyl-CoA acyltransferase: KI609_00965, KI609_03475, KI609_11045, KI609_21580.
* 9-Carboxy-6-methyl-3,7-dioxononanoyl-CoA => Acetyl-CoA + 7-Carboxy-4-methyl-5-oxoheptanoyl-CoA. 9-Carboxy-6-methyl-3,7-dioxononanoyl-CoA + CoA <=> 7-Carboxy-4-methyl-5-oxoheptanoyl-CoA + Acetyl-CoA (R13483, EC 2.3.1.16). Catalysed by acetyl-CoA acyltransferase: KI609_00965, KI609_03475, KI609_11045, KI609_21580.
* (25R)-3-Oxocholest-4-en-26-oyl-CoA <=> (25S)-3-Oxocholest-4-en-26-oyl-CoA (R13462, EC 5.1.99.4). Catalysed by alpha-methylacyl-CoA racemase: KI609_00930.
* 3,24-Dioxocholest-4-en-26-oyl-CoA => Propanoyl-CoA + 3-Oxochol-4-en-24-oyl-CoA. 3,24-Dioxocholest-4-en-26-oyl-CoA + CoA <=> 3-Oxochol-4-en-24-oyl-CoA + Propanoyl-CoA (R13467, EC 2.3.1.16). Catalysed by acetyl-CoA acyltransferase: KI609_00965, KI609_03475, KI609_11045, KI609_21580.
* 3,22-Dioxochol-4-en-24-oyl-CoA => Acetyl-CoA + 3-Oxopregnene-20-carboxyl-CoA. 3,22-Dioxochol-4-en-24-oyl-CoA + CoA <=> 3-Oxopregnene-20-carboxyl-CoA + Acetyl-CoA (R13471, EC 2.3.1.16). Catalysed by acetyl-CoA acyltransferase: KI609_00965, KI609_03475, KI609_11045, KI609_21580.

Name of this pathway: Steroid degradation - Acidovorax radicis
KEGG pathway arad00984
Class: Metabolism > Xenobiotics biodegradation and metabolism
